Pectin metabolism in Glycine max

Organism: Glycine max. PlantSEED functional roles with their genes and reactions; genes were assigned by protein similarity to curated Arabidopsis enzymes.

Polygalacturonate 4-alpha-galacturonosyltransferase (EC 2.4.1.43)
  genes: Glyma.18G105900.1, Glyma.14G027400.1, Glyma.08G309900.1, Glyma.02G287600.1, Glyma.09G269900.1, Glyma.18G220200.1, Glyma.08G242500.1, Glyma.18G264700.1, Glyma.19G028100.1, Glyma.13G058100.1, Glyma.10G032400.1, Glyma.03G159200.1, Glyma.19G161500.1, Glyma.05G001800.1, Glyma.07G269900.1, Glyma.09G017000.1, Glyma.17G003900.1, Glyma.15G240900.1, Glyma.15G122600.1, Glyma.16G083200.1, Glyma.18G224200.1, Glyma.07G081600.1, Glyma.09G266500.1, Glyma.03G019700.1, Glyma.13G050600.1, Glyma.19G038000.1, Glyma.08G348000.1, Glyma.14G008600.1, Glyma.18G159500.1, Glyma.02G141600.1, Glyma.12G201500.1, Glyma.13G300700.1, Glyma.12G136100.1, Glyma.13G286900.1, Glyma.06G266900.1, Glyma.12G214700.1
  UDP => UDPgalacturonate
Polygalacturonase (EC 3.2.1.15)
  genes: Glyma.15G157000.1, Glyma.19G032600.1, Glyma.09G050900.1, Glyma.13G054600.1, Glyma.02G016300.1, Glyma.10G016900.1, Glyma.10G088900.1, Glyma.15G275400.1, Glyma.12G012200.1, Glyma.09G224800.1, Glyma.02G183000.1, Glyma.19G140600.1, Glyma.10G103200.1, Glyma.03G137700.1
  H2O <=> 1-4-alpha-D-galacturonosyl
Pectinesterase (EC 3.1.1.11)
  genes: Glyma.01G209500.1, Glyma.17G141700.1, Glyma.11G032700.1, Glyma.02G299200.1, Glyma.14G014500.1, Glyma.02G299300.1, Glyma.14G014400.1, Glyma.03G215900.1, Glyma.10G150600.1, Glyma.02G016600.1, Glyma.10G017200.1, Glyma.03G215800.1, Glyma.19G231400.1, Glyma.19G212300.1, Glyma.16G014100.1, Glyma.07G046000.1, Glyma.02G008300.1, Glyma.19G220600.1, Glyma.03G223400.1, Glyma.10G137000.1, Glyma.02G009900.1, Glyma.16G083600.1, Glyma.19G025500.1, Glyma.18G262500.1, Glyma.13G060900.1, Glyma.09G234800.1, Glyma.16G014000.1, Glyma.02G124800.1
  H2O + Methylesterified-homogalacturonan <=> H+ + Methanol + 1-4-alpha-D-galacturonosyl

Class: Cell wall

MetaCyc pathways covered: homogalacturonan biosynthesis; xylogalacturonan biosynthesis